Organism: Spirodela polyrhiza
Source: MapMan bin assignment (MapMan store resource 545)

Genes assigned to this bin (3):
- spipo3g0073100
- spipo27g0014500
- spipo3g0073200

MapMan bin: Redox homeostasis > thiol-based redox regulation > peroxiredoxin activities > 1-Cys peroxiredoxin (1-CysPrx)
Identifier: 10.4.2.3
Parent bin: Redox homeostasis > thiol-based redox regulation > peroxiredoxin activities
